Organism: Duganella vulcania. Proteins placed by automatic annotation (unreviewed entries).

Member: D-alanine--D-alanine ligase (EC 6.3.2.4). Genes: ddl (GTP81_04970, A0A845HHG1)
  2 D-alanine + ATP = D-alanyl-D-alanine + ADP + phosphate + H(+) [RHEA:11224]
Member: UDP-N-acetylmuramate dehydrogenase (EC 1.3.1.98). Genes: murB (GTP81_09400, A0A845HE85)
  UDP-N-acetyl-alpha-D-muramate + NADP(+) = UDP-N-acetyl-3-O-(1-carboxyvinyl)-alpha-D-glucosamine + NADPH + H(+) [RHEA:12248]
Member: glutamate racemase (EC 5.1.1.3). Genes: murI (GTP81_19035, A0A845HKA4)
  L-glutamate = D-glutamate [RHEA:12813]
Member: UDP-N-acetylmuramoyl-L-alanine--D-glutamate ligase (EC 6.3.2.9). Genes: murD (GTP81_04950, A0A845HAH6)
  UDP-N-acetyl-alpha-D-muramoyl-L-alanine + D-glutamate + ATP = UDP-N-acetyl-alpha-D-muramoyl-L-alanyl-D-glutamate + ADP + phosphate + H(+) [RHEA:16429]
Member: UDP-N-acetylglucosamine 1-carboxyvinyltransferase (EC 2.5.1.7). Genes: murA (GTP81_09065, A0A845HCJ6)
  phosphoenolpyruvate + UDP-N-acetyl-alpha-D-glucosamine = UDP-N-acetyl-3-O-(1-carboxyvinyl)-alpha-D-glucosamine + phosphate [RHEA:18681]
Member: UDP-N-acetylmuramate--L-alanine ligase (EC 6.3.2.8). Genes: murC (GTP81_04965, A0A845HER4)
  UDP-N-acetyl-alpha-D-muramate + L-alanine + ATP = UDP-N-acetyl-alpha-D-muramoyl-L-alanine + ADP + phosphate + H(+) [RHEA:23372]
Member: UDP-N-acetylmuramoyl-L-alanyl-D-glutamate--2,6-diaminopimelate ligase (EC 6.3.2.13). Genes: murE (GTP81_04935, A0A845HEW4)
  UDP-N-acetyl-alpha-D-muramoyl-L-alanyl-D-glutamate + meso-2,6-diaminopimelate + ATP = UDP-N-acetyl-alpha-D-muramoyl-L-alanyl-gamma-D-glutamyl-meso-2,6-diaminopimelate + ADP + phosphate + H(+) [RHEA:23676]
Member: peptidoglycan glycosyltransferase (EC 2.4.99.28). Genes: ftsW (GTP81_04955, A0A845GKV1), rodA (GTP81_00255, A0A845HC12), GTP81_14315 (A0A845HGP6), mtgA (GTP81_07440, A0A845HGU1), GTP81_17860 (A0A845HIU7), GTP81_16405 (A0A845HN92)
  [GlcNAc-(1->4)-Mur2Ac(oyl-L-Ala-gamma-D-Glu-L-Lys-D-Ala-D-Ala)](n)-di-trans,octa-cis-undecaprenyl diphosphate + beta-D-GlcNAc-(1->4)-Mur2Ac(oyl-L-Ala-gamma-D-Glu-L-Lys-D-Ala-D-Ala)-di-trans,octa-cis-undecaprenyl diphosphate = [GlcNAc-(1->4)-Mur2Ac(oyl-L-Ala-gamma-D-Glu-L-Lys-D-Ala-D-Ala)](n+1)-di-trans,octa-cis-undecaprenyl diphosphate + di-trans,octa-cis-undecaprenyl diphosphate + H(+) [RHEA:23708]
Member: UDP-N-acetylmuramoyl-tripeptide--D-alanyl-D-alanine ligase (EC 6.3.2.10). Genes: murF (GTP81_04940, A0A845HB81)
  D-alanyl-D-alanine + UDP-N-acetyl-alpha-D-muramoyl-L-alanyl-gamma-D-glutamyl-meso-2,6-diaminopimelate + ATP = UDP-N-acetyl-alpha-D-muramoyl-L-alanyl-gamma-D-glutamyl-meso-2,6-diaminopimeloyl-D-alanyl-D-alanine + ADP + phosphate + H(+) [RHEA:28374]
Member: phospho-N-acetylmuramoyl-pentapeptide-transferase (EC 2.7.8.13). Genes: mraY (GTP81_04945, A0A845GIZ2)
  UDP-N-acetyl-alpha-D-muramoyl-L-alanyl-gamma-D-glutamyl-meso-2,6-diaminopimeloyl-D-alanyl-D-alanine + di-trans,octa-cis-undecaprenyl phosphate = di-trans,octa-cis-undecaprenyl diphospho-N-acetyl-alpha-D-muramoyl-L-alanyl-D-glutamyl-meso-2,6-diaminopimeloyl-D-alanyl-D-alanine + UMP [RHEA:28386]
Member: undecaprenyldiphospho-muramoylpentapeptide beta-N-acetylglucosaminyltransferase (EC 2.4.1.227). Genes: murG (GTP81_04960, A0A845HGM6)
  di-trans,octa-cis-undecaprenyl diphospho-N-acetyl-alpha-D-muramoyl-L-alanyl-D-glutamyl-meso-2,6-diaminopimeloyl-D-alanyl-D-alanine + UDP-N-acetyl-alpha-D-glucosamine = di-trans,octa-cis-undecaprenyl diphospho-[N-acetyl-alpha-D-glucosaminyl-(1->4)]-N-acetyl-alpha-D-muramoyl-L-alanyl-D-glutamyl-meso-2,6-diaminopimeloyl-D-alanyl-D-alanine + UDP + H(+) [RHEA:31227]
Other members. Genes: ftsI (GTP81_04930, A0A845HBS1), GTP81_11570 (A0A845HDV0), mrdA (GTP81_00250, A0A845HDY8), mrdA (GTP81_00260, A0A845HEQ4), murJ (GTP81_20420, A0A845HK34), GTP81_12495 (A0A845HKZ7), GTP81_27755 (A0A845HP36)

Pathway: peptidoglycan biosynthesis (cell wall biogenesis) in Duganella vulcania.
